Organism: Oryza sativa japonica Nipponbare
Source: RiceCyc 3.0 (computationally predicted pathway/genome database)

Reactions in order:
1. oleate + S-adenosyl-L-methionine => dihydrosterculate + S-adenosyl-L-homocysteine (EC 2.1.1.79)
   enzyme: sterol 24-C-methyltransferase, encoded by LOC_Os07g10600.1 (LOC_OS07G10600.1)
   enzyme: amine oxidase, encoded by LOC_Os07g29220.1 (LOC_OS07G29220.1), LOC_Os12g16650.1 (LOC_OS12G16650.1)
   enzyme: cyclopropane-fatty-acyl-phospholipid synthase, encoded by LOC_Os06g37610.1 (LOC_OS06G37610.1)
   enzyme: phosphoethanolamine N-methyltransferase, encoded by LOC_Os01g50030.1 (LOC_OS01G50030.1), LOC_Os05g47540.1 (LOC_OS05G47540.1)
   enzyme: S-adenosylmethionine-dependent methyltransferase, encoded by LOC_Os03g04340.1 (LOC_OS03G04340.1)
   enzyme: cycloartenol-C-24-methyltransferase 1, putative, expressed, encoded by LOC_Os03g59290.1 (LOC_OS03G59290.1)
   enzyme: tocopherol O-methyltransferase, encoded by LOC_Os02g47310.1 (LOC_OS02G47310.1)
2. dihydrosterculate => sterculate (EC 1.14.19)
   no enzyme is linked to this step in the database

Genes (9): LOC_Os07g10600.1, LOC_Os07g29220.1, LOC_Os06g37610.1, LOC_Os01g50030.1, LOC_Os05g47540.1, LOC_Os03g04340.1, LOC_Os03g59290.1, LOC_Os02g47310.1, LOC_Os12g16650.1

This is the pathway cyclopropane and cyclopropene fatty acid biosynthesis

Identifier: PWY-4942
Pathway class: Cyclopropane Fatty Acids Biosynthesis
Expected taxonomic range: Embryophyta
Evidence: computational
